L-proline biosynthesis in Micromonospora kangleipakensis

Class: Amino-acid biosynthesis. Proteins placed by automatic annotation (unreviewed entries).

Sub-pathway: L-glutamate 5-semialdehyde from L-glutamate
Step 1 of 2: glutamate 5-kinase (EC 2.7.2.11). Genes: proB (EV384_0089, A0A4V2GCE8)
  L-glutamate + ATP = L-glutamyl 5-phosphate + ADP [RHEA:14877]
Step 2 of 2: glutamate-5-semialdehyde dehydrogenase (EC 1.2.1.41). Genes: proA (EV384_0090, A0A4Q8B2T6)
  L-glutamate 5-semialdehyde + phosphate + NADP(+) = L-glutamyl 5-phosphate + NADPH + H(+) [RHEA:19541]

Sub-pathway: L-proline from L-glutamate 5-semialdehyde
Step 1 of 1: pyrroline-5-carboxylate reductase (EC 1.5.1.2). Genes: proC (EV384_5980, A0A4Q8BIP0)
  L-proline + NAD(+) = (S)-1-pyrroline-5-carboxylate + NADH + 2 H(+) [RHEA:14105]
  L-proline + NADP(+) = (S)-1-pyrroline-5-carboxylate + NADPH + 2 H(+) [RHEA:14109]

Not placed at a step:
Other members. Genes: EV384_6666 (A0A4Q8BIM3)
